Organism: Vannielia litorea. Proteins placed by automatic annotation (unreviewed entries).

Sub-pathway: glycine from L-serine
Step 1 of 1: glycine hydroxymethyltransferase (EC 2.1.2.1). Genes: glyA (SAMN05444002_2910, A0A1N6GYI7)
  (6R)-5,10-methylene-5,6,7,8-tetrahydrofolate + glycine + H2O = (6S)-5,6,7,8-tetrahydrofolate + L-serine [RHEA:15481]

Pathway: glycine biosynthesis (amino-acid biosynthesis) in Vannielia litorea.
